Ether lipid biosynthesis in Odontophorus gujanensis

Class: Glycerolipid metabolism. Proteins placed by automatic annotation (unreviewed entries).

Member: alkylglycerone-phosphate synthase (EC 2.5.1.26). Genes: Agps_1 (ODOGUJ_R06303, A0A7K9YDH1), Agps_2 (ODOGUJ_R06304, A0A7K9YDH8), Agps_0 (ODOGUJ_R06302, A0A7K9YGK0)
  a long chain fatty alcohol + a 1-acylglycerone 3-phosphate = a 1-O-alkylglycerone 3-phosphate + a long-chain fatty acid + H(+) [RHEA:36171]
